Shoot gravitropism: development, growth, and architecture of shoot in response to gravity

Organism: Eragrostis tef
Source: Plant Reactome R-ETE-9924422; GO: gravitropism (GO:0009630)

Inferred computationally, by protein orthology, from the curated rice pathway; names of forms and residue numbers follow that pathway's proteins.

Part of: Gravitropism under normal or artificial gravity environments
Child pathways:
- Gravity sensing and statolith sedimentation
- Strigolactone signaling
- Strigolactone-mediated axillary bud dormancy and suppression of tillering
- Shoot (tiller) formation and regulation of tiller angle
- Regulation of lemma joint development and leaf angle by cytokinin

Genes (sub-pathways included) (74): Et_10A_001365, Et_10B_003489, Et_1A_005098, Et_1A_005915, Et_1A_007648, Et_1A_008114, Et_1A_008251, Et_1A_009446, Et_1B_010789, Et_1B_012460, Et_1B_012933, Et_1B_013070, Et_1B_014290, Et_2A_015845, Et_2A_016668, Et_2A_016738, Et_2A_017021, Et_2A_017426, Et_2A_018321, Et_2B_020023, Et_2B_020421, Et_2B_020688, Et_2B_020777, Et_2B_021027, Et_2B_021415, Et_3A_024746, Et_3A_024960, Et_3A_026015, Et_3A_026542, Et_3A_026818, Et_3A_027352, Et_3B_029145, Et_3B_029350, Et_3B_029351, Et_3B_030386, Et_3B_030834, Et_3B_030923, Et_3B_031206, Et_4A_031862, Et_4A_032433, Et_4A_032489, Et_4A_032641, Et_4A_034108, Et_4A_034595, Et_4A_034618, Et_4A_034863, Et_4B_036823, Et_4B_038179, Et_4B_038735, Et_4B_039024, Et_4B_039294, Et_4B_039869, Et_6A_046201, Et_6A_046472, Et_6A_046805, Et_6A_047545, Et_6B_048554, Et_6B_048861, Et_7A_052374, Et_7A_052383, Et_7B_055022, Et_7B_055035, Et_8A_056501, Et_8A_056953, Et_8A_057485, Et_8A_057645, Et_8B_059318, Et_8B_060001, Et_8B_060601, Et_8B_060754, Et_9A_062082, Et_9A_063437, Et_9B_063714, Et_9B_064647